oxidized GTP and dGTP detoxification

Organism: Vitis vinifera
Source: GrapeCyc enzyme list, placed on PMN pathways by enzyme name (computationally predicted pathway/genome database)

Reaction steps:
1. GTP + 2 hydroxyl radical => 8-oxo-GTP + H2O (RXN-11409; spontaneous)
2. 8-oxo-GTP + H2O => H+ + 8-oxo-GMP + diphosphate (EC 3.6.1.55; RXN-11397)
   no enzyme is linked to this step in the database
3. dGTP + 2 hydroxyl radical => 8-oxo-dGTP + H2O (RXN-11410; spontaneous)
4. 8-oxo-dGTP + H2O => H+ + 8-oxo-dGMP + diphosphate (EC 3.6.1.55; RXN-11396)
   enzyme: 8-oxo-dGTP diphosphatase, encoded by Vitvi01g04058

Genes (1): Vitvi01g04058

Identifier: PWY-6502
Synonyms: oxidized GTP and dGTP detoxification I; oxidized guanosine triphosphate and deoxyguanosine triphosphate detoxification I; 8-oxo-7,8-dihydro-guanosine-triphosphate and 8-oxo-7,8-dihydro-deoxyguanosine-triphosphate I
Pathway class: Metabolic Clusters; 8-oxo-GTP and 8-oxo-dGTP Detoxification
Evidence in the reference record: experimental

Summary (from the reference record of this pathway):
General background Maintenance of genomic and transcriptomic integrity is a vital goal of all organisms. Cells are often subjected to reactive oxygen species (ROS), such as hydroxyl radical, that can arise from due to oxidative stress, ionizing radiation, and certain aspects of normal cellular metabolism. These ROS can modify nucletide bases and cause problems during DNA replication and RNA transcription. This damage can occur on free nucleotides or in the context of DNA or RNA macromolecules. Organisms have evolved several strategies for trying to combat the damage that can be caused by oxidative stress, including this pathway that is involved in eliminating a source of potentially mutagenic nucleotides before they can be used for DNA replication or mRNA transcription. Oxidation of the free GTP and dGTP can occur spontaneously in cells when a hydroxyl radical attacks the C8 position of the purine base guanine [PMID 16863995]. If the 8-oxo-7,8-dihydro-2'-dGTP is incorporated into DNA, it can mispair with a C or an A and lead to G:C ->T:A or A:T -> C:G transversions respectively, although the A:T to C:G transversion seems to be more common in vivo ([PMID 1309939]). Similarly, an 8-oxo-7,8-dihydro-2'-GTP can be incorrectly incorporated opposite an adenosine residue during RNA transcription [PMID 17804481]. To prevent these errors, a Nudix hydrolase acts to remove a pyrophophate group from the oxidized nucelotides, thus, rendering them incompetent for incorporation into DNA or RNA. It is important to note that there is evidence from humans that 8-oxo-7,8-dihydro-2'-dGMP cannot be re-phosphorylated by the guanylate kinase enzyme [PMID 7819228]. Oxidized (d)GTP appears to be a potentially major source of genetic lesions. Both mutant E.coli and eukaryotes show marked increases in DNA and RNA errors when this pathway is blocked. And the errors caused by the failure of this pathway may be linked to cancer and other DNA-damage related diseases [PMID 1309939, 17804481]. About this pathway The ROS-induced steps shown in this pathway occur spontaneously. The subsequent de-toxification of the damaged free nucleotides is carried out by the members of the Nudix family of hydrolases. MutT from E.coli was the first characterized protein shown to have this protective pyrophosphatase activity [PMID 9311918]. Homologs of this protein have been functionally characterized in species as distantly related as humans [PMID 1332067], the yeast S. cerevisiae [PMID 15475388], and Arabidopsis plants [PMID 15878881, 17804481] suggesting that this is a widely conserved pathway for preventing genomic and transcriptomic errors in the presence of ROS. In humans, 8-oxo-dGMP is further degraded to 8-oxo-deoxyguanosine which can exit through the cell membrane, and end up in the urine where it is used as a diagnostic measurement of oxidative stress [PMID 7819228]. It is unclear what downstream steps are used to remove or recycle 8-oxo-GMP or 8-oxo-dGMP in other organisms.
